A KEGG organism pathway
Organism: Propithecus coquereli (Coquerel's sifaka) (Eukaryotes > Animals > Mammals > Primates)
Genes are placed on KEGG's reference pathway by orthology. The organism may not use every step.

Reaction sequence 1
(1) L-Ornithine <=> L-Glutamate 5-semialdehyde. L-Ornithine + 2-Oxoglutarate <=> L-Glutamate 5-semialdehyde + L-Glutamate (R00667, EC 2.6.1.13). Catalysed by ornithine--oxo-acid transaminase: OAT (105808659).
(2) L-Glutamate 5-semialdehyde <=> (S)-1-Pyrroline-5-carboxylate. L-Glutamate 5-semialdehyde <=> (S)-1-Pyrroline-5-carboxylate + H2O (R03314). Non-enzymatic.
(3) (S)-1-Pyrroline-5-carboxylate <=> L-Proline. L-Proline + NAD+ <=> (S)-1-Pyrroline-5-carboxylate + NADH + H+ (R01248, EC 1.5.1.2). Catalysed by pyrroline-5-carboxylate reductase: PYCR2 (105810407), PYCR3 (105813446), PYCR1 (105820031). Alternatively: L-Proline + NADP+ <=> (S)-1-Pyrroline-5-carboxylate + NADPH + H+ (R01251, EC 1.5.1.2). Catalysed by pyrroline-5-carboxylate reductase: PYCR2, PYCR3, PYCR1.
(4) L-Proline => (S)-1-Pyrroline-5-carboxylate. L-Proline + Quinone <=> (S)-1-Pyrroline-5-carboxylate + Hydroquinone (R01253, EC 1.5.5.2). Catalysed by proline dehydrogenase: 105818856.

Reaction sequence 2
(1) L-Arginine <=> Guanidinoacetate. L-Arginine + Glycine <=> L-Ornithine + Guanidinoacetate (R00565, EC 2.1.4.1). Catalysed by glycine amidinotransferase: GATM (105814457).
(2) Guanidinoacetate => Creatine. S-Adenosyl-L-methionine + Guanidinoacetate <=> S-Adenosyl-L-homocysteine + Creatine (R01883, EC 2.1.1.2). Catalysed by guanidinoacetate N-methyltransferase: GAMT (105811288).
(3) Creatine => Phosphocreatine. ATP + Creatine <=> ADP + Phosphocreatine (R01881, EC 2.7.3.2). Catalysed by creatine kinase: CKB (105812604), 105814396, CKMT2 (105826533); creatine kinase M-type: CKM (105817664).
(4) Phosphocreatine => Creatinine. Phosphocreatine <=> Creatinine + Orthophosphate (R07420). Non-enzymatic.

Reaction sequence 3
(1) L-Glutamate => L-Glutamyl 5-phosphate. ATP + L-Glutamate <=> ADP + L-Glutamyl 5-phosphate (R00239, EC 2.7.2.11). Catalysed by delta-1-pyrroline-5-carboxylate synthetase: ALDH18A1 (105818486).
(2) L-Glutamyl 5-phosphate => L-Glutamate 5-semialdehyde. L-Glutamate 5-semialdehyde + Orthophosphate + NADP+ <=> L-Glutamyl 5-phosphate + NADPH + H+ (R03313, EC 1.2.1.41). Catalysed by delta-1-pyrroline-5-carboxylate synthetase: ALDH18A1.
(3) L-Glutamate 5-semialdehyde <=> (S)-1-Pyrroline-5-carboxylate. L-Glutamate 5-semialdehyde <=> (S)-1-Pyrroline-5-carboxylate + H2O (R03314). Non-enzymatic.
(4) (S)-1-Pyrroline-5-carboxylate <=> L-Proline. Reaction R01251 (PYCR2, PYCR3, PYCR1), as in step 3 of reaction sequence 1.

Reaction sequence 4
(1) L-Arginine => L-Ornithine. L-Arginine + H2O <=> L-Ornithine + Urea (R00551, EC 3.5.3.1). Catalysed by arginase: ARG2 (105819840), ARG1 (105827149).
(2) L-Ornithine => Putrescine. L-Ornithine <=> Putrescine + CO2 (R00670, EC 4.1.1.17). Catalysed by ornithine decarboxylase: ODC1 (105814031), 105819499.

Reaction sequence 5 (genes listed for only part of it)
(1) Putrescine => N-Acetylputrescine. Reaction R01156. No gene is listed for this step.
(2) N-Acetylputrescine => N4-Acetylaminobutanal. N-Acetylputrescine + H2O + Oxygen <=> N4-Acetylaminobutanal + Ammonia + Hydrogen peroxide (R04025, EC 1.4.3.4). Catalysed by monoamine oxidase: MAOB (105809033), MAOA (105809065).
(3) N4-Acetylaminobutanal => 4-Acetamidobutanoate. N4-Acetylaminobutanal + NAD+ + H2O <=> 4-Acetamidobutanoate + NADH + H+ (R05050, EC 1.2.1.3). Catalysed by aldehyde dehydrogenase (NAD+): ALDH1B1 (105805413), ALDH3A2 (105816104), ALDH2 (105825631); aldehyde dehydrogenase family 9 member A1: ALDH9A1 (105806446); aldehyde dehydrogenase family 7 member A1: ALDH7A1 (105826344).
(4) 4-Acetamidobutanoate => 4-Aminobutanoate. Reaction R01987. No gene is listed for this step.

Reaction sequence 6 (genes listed for only part of it)
(1) L-Arginine => Agmatine. L-Arginine <=> Agmatine + CO2 (R00566, EC 4.1.1.19). Catalysed by arginine decarboxylase: AZIN2 (105808558).
(2) Agmatine => Putrescine. Reaction R01157. No gene is listed for this step.
(3) New starting compound: S-Adenosyl-L-methionine => S-Adenosylmethioninamine. S-Adenosyl-L-methionine + H+ <=> S-Adenosylmethioninamine + CO2 (R00178, EC 4.1.1.50). Catalysed by S-adenosylmethionine decarboxylase: AMD1 (105815919).
(4) S-Adenosylmethioninamine + Putrescine => Spermidine. S-Adenosylmethioninamine + Putrescine <=> 5'-Methylthioadenosine + Spermidine (R01920, EC 2.5.1.16). Catalysed by spermidine synthase: SRM (105824942).

Further reactions
* L-Arginine => N(omega)-Hydroxyarginine. L-Arginine + Oxygen + NADPH + H+ <=> N(omega)-Hydroxyarginine + NADP+ + H2O (R00558, EC 1.14.13.39). Catalysed by nitric-oxide synthase, brain: NOS1 (105825189); nitric-oxide synthase, inducible: NOS2 (105813504); nitric-oxide synthase, endothelial: NOS3 (105824632).
* N(omega)-Hydroxyarginine => Nitric oxide. NADPH + 2 N(omega)-Hydroxyarginine + 2 Oxygen + H+ <=> NADP+ + 2 Nitric oxide + 2 L-Citrulline + 2 H2O (R00111, EC 1.14.13.39). Catalysed by nitric-oxide synthase, brain: NOS1; nitric-oxide synthase, inducible: NOS2; nitric-oxide synthase, endothelial: NOS3.
* 4-Guanidinobutanoate <=> 4-Aminobutanoate. 4-Guanidinobutanoate + H2O <=> 4-Aminobutanoate + Urea (R01990, EC 3.5.3.7). Catalysed by taurocyamine/4-guanidinobutanoate/3-guanidinopropanoate hydrolase: AGMAT (105824869).
* 4-Aminobutanoate => 4-Guanidinobutanoate. L-Arginine + 4-Aminobutanoate <=> L-Ornithine + 4-Guanidinobutanoate (R01989, EC 2.1.4.1). Catalysed by glycine amidinotransferase: GATM.
* 4-Aminobutanoate <=> Homocarnosine. ATP + L-Histidine + 4-Aminobutanoate <=> ADP + Orthophosphate + Homocarnosine (R01991, EC 6.3.2.11). Catalysed by carnosine synthase: CARNS1 (105827361).
* 4-Aminobutanoate => Homocarnosine. Homocarnosine + H2O <=> 4-Aminobutanoate + L-Histidine (R01992, EC 3.4.13.18, 3.4.13.20). Catalysed by beta-Ala-His dipeptidase: CNDP1 (105814010); cytosolic nonspecific dipeptidase: CNDP2 (105814014).
* Putrescine => 4-Aminobutyraldehyde. Putrescine + Oxygen + H2O <=> 4-Aminobutyraldehyde + Ammonia + Hydrogen peroxide (R01151, EC 1.4.3.22). Catalysed by diamine oxidase: AOC1 (105824630).
* 4-Aminobutyraldehyde => 4-Aminobutanoate. 4-Aminobutyraldehyde + NADP+ + H2O <=> 4-Aminobutanoate + NADPH + H+ (R01986, EC 1.2.1.3). Catalysed by aldehyde dehydrogenase (NAD+): ALDH1B1, ALDH3A2, ALDH2; aldehyde dehydrogenase family 9 member A1: ALDH9A1; aldehyde dehydrogenase family 7 member A1: ALDH7A1.
* 4-Aminobutyraldehyde => 4-Aminobutanoate. 4-Aminobutyraldehyde + NAD+ + H2O <=> 4-Aminobutanoate + NADH + H+ (R02549, EC 1.2.1.3). Catalysed by aldehyde dehydrogenase (NAD+): ALDH1B1, ALDH3A2, ALDH2; aldehyde dehydrogenase family 9 member A1: ALDH9A1; aldehyde dehydrogenase family 7 member A1: ALDH7A1.
* Putrescine => N-Acetylputrescine. Acetyl-CoA + Putrescine <=> CoA + N-Acetylputrescine (R01154, EC 2.3.1.57). Catalysed by diamine N-acetyltransferase: SAT2 (105819398), SAT1 (105819970).
* S-Adenosylmethioninamine + Spermidine => Spermine. S-Adenosylmethioninamine + Spermidine <=> 5'-Methylthioadenosine + Spermine (R02869, EC 2.5.1.22). Catalysed by spermine synthase: SMS (105819977).
* Spermine => Spermidine. Spermine + Oxygen + H2O <=> Spermidine + 3-Aminopropanal + Hydrogen peroxide (R09076, EC 1.5.3.16). Catalysed by spermine oxidase: SMOX (105806211).
* L-Proline => Hydroxyproline. L-Proline + 2-Oxoglutarate + Oxygen <=> Hydroxyproline + Succinate + CO2 (R01252, EC 1.14.11.2). Catalysed by prolyl 4-hydroxylase: P4HA3 (105811412), P4HA2 (105821021), P4HA1 (105825441).
* Hydroxyproline => L-1-Pyrroline-3-hydroxy-5-carboxylate. Hydroxyproline + Quinone <=> L-1-Pyrroline-3-hydroxy-5-carboxylate + Hydroquinone (R03295, EC 1.5.5.3). Catalysed by hydroxyproline dehydrogenase: PRODH2 (105816146).
* L-1-Pyrroline-3-hydroxy-5-carboxylate => Hydroxyproline. Hydroxyproline + NAD+ <=> L-1-Pyrroline-3-hydroxy-5-carboxylate + NADH + H+ (R03291, EC 1.5.1.2). Catalysed by pyrroline-5-carboxylate reductase: PYCR2, PYCR3, PYCR1.
* L-1-Pyrroline-3-hydroxy-5-carboxylate => Hydroxyproline. Hydroxyproline + NADP+ <=> L-1-Pyrroline-3-hydroxy-5-carboxylate + NADPH + H+ (R03293, EC 1.5.1.2). Catalysed by pyrroline-5-carboxylate reductase: PYCR2, PYCR3, PYCR1.
* L-erythro-4-Hydroxyglutamate => (4R)-4-Hydroxy-2-oxoglutarate. L-erythro-4-Hydroxyglutamate + 2-Oxoglutarate <=> (4R)-4-Hydroxy-2-oxoglutarate + L-Glutamate (R05052, EC 2.6.1.1). Catalysed by aspartate aminotransferase, cytoplasmic: GOT1L1 (105815845), GOT1 (105824306); aspartate aminotransferase, mitochondrial: GOT2 (105813200).
* (4R)-4-Hydroxy-2-oxoglutarate => Glyoxylate + Pyruvate. (4R)-4-Hydroxy-2-oxoglutarate <=> Pyruvate + Glyoxylate (R00471, EC 4.1.3.16). Catalysed by 4-hydroxy-2-oxoglutarate aldolase: HOGA1 (105818494).
* Peptide => L-Proline. Peptide + H2O <=> L-Proline + Peptide (R00135, EC 3.4.11.5). Catalysed by cytosol aminopeptidase: LAP3 (105805546).
* trans-3-Hydroxy-L-proline => 1-Pyrroline-2-carboxylate. trans-3-Hydroxy-L-proline <=> 1-Pyrroline-2-carboxylate + H2O (R04374, EC 4.2.1.77). Catalysed by trans-L-3-hydroxyproline dehydratase: L3HYPDH (105819931).

Compounds on the reference map, across all species
Peptide; S-Adenosyl-L-methionine; Pyruvate; L-Glutamate; Glyoxylate; L-Arginine; L-Ornithine; Urea; Putrescine; L-Proline; Agmatine; Sarcosine; p-Coumaroyl-CoA; Creatine; Spermidine; 4-Aminobutanoate; Feruloyl-CoA; 5-Aminopentanoate; N-Carbamoylputrescine; L-Aspartate 4-semialdehyde; Nitric oxide; 4-Aminobutyraldehyde; Guanidinoacetate; Spermine; D-Proline; Creatinine; Homocarnosine; 1,3-Diaminopropane; 4-Guanidinobutanoate; N-Carbamoylsarcosine; 5-Amino-2-oxopentanoic acid; S-Adenosylmethioninamine; Hydroxyproline; L-Glutamate 5-semialdehyde; N-Acetyl-L-glutamate 5-semialdehyde; Nopaline; Phosphocreatine; N-Methylhydantoin; 4-Guanidinobutanal; N-Acetylputrescine; 4-Acetamidobutanoate; 4-Guanidinobutanamide; Phosphoguanidinoacetate; L-Glutamyl 5-phosphate; N2-Succinyl-L-arginine; Norspermidine; N2-Succinyl-L-ornithine; 1-Pyrroline-2-carboxylate; 5-Guanidino-2-oxopentanoate; (S)-1-Pyrroline-5-carboxylate; Octopine; L-1-Pyrroline-3-hydroxy-5-carboxylate; trans-3-Hydroxy-L-proline; N-Succinyl-L-glutamate; N-Succinyl-L-glutamate 5-semialdehyde; N(omega)-Hydroxyarginine; N4-Acetylaminobutanal; L-4-Hydroxyglutamate semialdehyde; L-Arginine phosphate; (4R)-4-Hydroxy-2-oxoglutarate; L-erythro-4-Hydroxyglutamate; Feruloylputrescine; gamma-L-Glutamylputrescine; gamma-Glutamyl-gamma-aminobutyraldehyde; 4-(L-gamma-Glutamylamino)butanoate; Carboxyspermidine; Carboxynorspermidine; p-Coumaroylputrescine; cis-3-Hydroxy-L-proline; N1-(3-Aminopropyl)agmatine; N1-[(S)-3-amino-3-carboxypropyl]agmatine

Name of this pathway: Arginine and proline metabolism - Propithecus coquereli (Coquerel's sifaka)
KEGG pathway pcoq00330
Class: Metabolism > Amino acid metabolism

Modules complete in this genome
* Polyamine biosynthesis, arginine => ornithine => putrescine (M00134)
* GABA biosynthesis, eukaryotes, putrescine => GABA (M00135)
* Creatine pathway (M00047)
* Proline biosynthesis, glutamate => proline (M00015)
* Proline metabolism (M00972)

Related pathways
* Citrate cycle (TCA cycle); Arginine biosynthesis; Alanine, aspartate and glutamate metabolism; Glycine, serine and threonine metabolism; Cysteine and methionine metabolism; Lysine degradation; beta-Alanine metabolism; D-Amino acid metabolism; Glutathione metabolism; Glyoxylate and dicarboxylate metabolism; Butanoate metabolism; Pantothenate and CoA biosynthesis
